# Mycolic acid biosynthesis - Ectopseudomonas khazarica
KEGG pathway pkh00074
Organism: Ectopseudomonas khazarica (Prokaryotes > Bacteria > other Gammaproteobacteria > Ectopseudomonas)
Projected from a reference pathway through KEGG orthologs, so not all of it need apply to this organism.
Only part of this genome's gene assignments is listed here.
Class: Metabolism > Lipid metabolism

Mycolic acids are alpha-alkyl, beta-hydroxy long-chain fatty acids, which are essential components of the cell walls of mycobacteria and related bacteria such as Nocardia and Rhodococcus. The structures of mycolic acids are composed of a meromycolic chain and an alpha-branch. Functional groups and carbon chain lengths vary depending on the genus, species and strain levels of bacteria. Corynebacteria also synthesize mycolic acids, called corynomycolic acids, which are shorter and less modified than mycobacterial mycolic acids. In mycobacteria, the biosynthetic pathway starts with de novo synthesis and elongation of fatty acids by FAS I and FAS II, respectively. FAS II products undergo further elongation, desaturation and modification to produce meromycolic acids, while carboxylation of very-long-chain acyl-CoA further elongated by FAS I yields carboxyacyl-CoA (alpha-branch). Mycolic beta-ketoester formed by condensation of the activated meromycolic chain and the carboxylated acyl chain, upon reduction, leads to the mature mycolate, TMM (trehalose monomycolate). Mycolyltransferase (Ag85) then catalyzes the transfer of a mycolate from TMM to the cell wall arabinogalactan and to other TMMs to form mAGP and TDM (trehalose dimycolate), respectively.

Reactions:
- Malonyl-CoA + Acyl-carrier protein => Malonyl-[acyl-carrier protein]. Malonyl-CoA + Acyl-carrier protein <=> CoA + Malonyl-[acyl-carrier protein] (R01626, EC 2.3.1.39). Catalysed by [acyl-carrier-protein] S-malonyltransferase: fabD (JLK41_08400).
- Apo-[acyl-carrier protein] => Acyl-carrier protein. CoA + Apo-[acyl-carrier protein] <=> Adenosine 3',5'-bisphosphate + Acyl-carrier protein (R01625, EC 2.7.8.7). Catalysed by enterobactin synthetase component D / holo-[acyl-carrier protein] synthase: JLK41_17785.
